Estrogen biosynthesis in Serinus canaria

Class: Steroid biosynthesis. Proteins placed by automatic annotation (unreviewed entries).

Member: 17beta-estradiol 17-dehydrogenase (EC 1.1.1.62). Genes: HSD17B1 (A0A8C9MUT8)
  17beta-estradiol + NADP(+) = estrone + NADPH + H(+) [RHEA:24616]
  17beta-estradiol + NAD(+) = estrone + NADH + H(+) [RHEA:24612]
